Organism: Mus musculus (translated from human by orthology)
Evidence: text mining, prediction, high-throughput screens or automatic expansion of pathway diagrams; not curated as such by hand

Text-mined or predicted regulation:
Transcription factors without a cited paper, each regulates transcription of [this gene product]: Cebpa [HOCOMOCO, PAZAR, DoRothEA confidence C]; E2f4, Fos, Gata2, Gata3, Runx1, Tal1, Tfap2c [PAZAR, DoRothEA confidence D]; E2f6 [ENCODE-proximal]; Kmt2a, Mef2c, Tcf7, Tfdp1, Znf207 [ReMap, DoRothEA confidence D]

Target: Ppp3cc
Identifier: A0A2I3BPC5